Ubiquinone and other terpenoid-quinone biosynthesis in unclassified Fournierella (metagenomic species pangenome msp_1548)
Subsystem of Gut microbiome atlas model msp_1548, a genome-scale metabolic model of unclassified Fournierella (metagenomic species pangenome msp_1548). It holds 8 reactions.
The model file names no subsystems; reactions are grouped by the subsystem or pathway that their identifiers have in BiGG, VMH, KEGG or MetaCyc, so a group may be only a fragment of its pathway.

1. L-Tyrosine:2-oxoglutarate aminotransferase, EC 2.6.1.1, 2.6.1.1, 2.6.1.9, 2.6.1.5, 2.6.1.57, 2.6.1.9
   2-Oxoglutarate + L-Tyrosine <-> L-Glutamate + p-hydroxyphenylpyruvate  (cytosol)

2. 2-octaprenyl-6-hydroxyphenol methylase, EC 2.1.1.64
   S-Adenosyl-L-methionine + 2-Octaprenyl-6-hydroxyphenol -> S-Adenosyl-homocysteine + H+ + 2-Octaprenyl-6-methoxyphenol  (cytosol)

3. 3-demethylubiquinone-9 3-o-methyltransferase, EC 2.1.1.64
   S-Adenosyl-L-methionine + 2-Octaprenyl-3-methyl-5-hydroxy-6-methoxy-1,4-benzoquinone <-> S-Adenosyl-homocysteine + Ubiquinone-8  (cytosol)

4. S-adenosyl-L-methionine:3-polyprenylcatechol 1-O-methyltransferase, EC 2.1.1.-
   S-Adenosyl-L-methionine + 3-Polyprenylcatechol <-> S-Adenosyl-homocysteine + 2-Polyprenyl-6-methoxyphenol  (cytosol)

5. rxn03397, EC 2.1.1.-
   S-Adenosyl-L-methionine + 2-Octaprenyl-6-methoxy-1,4-benzoquinone -> S-Adenosyl-homocysteine + H+ + 2-Octaprenyl-3-methyl-6-methoxy-1,4-benzoquinone  (cytosol)

6. rxn04674, EC 2.1.1.-
   S-Adenosyl-L-methionine + Demethylphylloquinone -> S-Adenosyl-homocysteine + H+ + Vitamin K1  (cytosol)

7. s-adenosylmethione:2-demethylmenaquinol methyltransferase, EC 2.1.1.-
   S-Adenosyl-L-methionine + H+ + 2dmmq7 -> S-Adenosyl-homocysteine + mql7  (cytosol)

8. rxn07332, EC 2.1.1.-, 2.1.1.295
   S-Adenosyl-L-methionine + 2-Methyl-6-phytylquinol -> S-Adenosyl-homocysteine + H+ + 2,3-Dimethyl-5-phytylquinol  (cytosol)